Organism: Chenopodium quinoa
Source: MapMan bin assignment (PLAZA 5.0)

Component CAP-C/SMC4 (3):
- LOC110730432 (structural maintenance of chromosomes protein 4-like)
- AUR62034416
- LOC110702916 (structural maintenance of chromosomes protein 4-like)

Component CAP-E2/SMC2 (2):
- AUR62012301
- LOC110699329 (structural maintenance of chromosomes protein 2-1-like)

MapMan bin: Cell cycle organisation > mitosis and meiosis > chromatin condensation > condensin I/II complex
Identifier: 13.3.1.1
Parent bin: Cell cycle organisation > mitosis and meiosis > chromatin condensation
Child terms with annotated genes: Cell cycle organisation > mitosis and meiosis > chromatin condensation > condensin I/II complex > component CAP-C/SMC4 (3); Cell cycle organisation > mitosis and meiosis > chromatin condensation > condensin I/II complex > component CAP-E2/SMC2 (2)
